Organism: Aspergillus candidus. Proteins placed by automatic annotation (unreviewed entries).

Member: purine-nucleoside phosphorylase (EC 2.4.2.1). Genes: BDW47DRAFT_77619 (A0A2I2F1I6)
  a purine D-ribonucleoside + phosphate = a purine nucleobase + alpha-D-ribose 1-phosphate [RHEA:19805]

Pathway: purine nucleoside salvage (purine metabolism) in Aspergillus candidus.
